Organism: Novosphingobium chloroacetimidivorans. Proteins placed by automatic annotation (unreviewed entries).

Sub-pathway: (S)-dihydroorotate from bicarbonate
Step 1 of 3: carbamoyl-phosphate synthase (glutamine-hydrolyzing) (EC 6.3.5.5); glutaminase (EC 3.5.1.2). Genes: carA (HNO88_000432, A0A7W7NVH6)
  hydrogencarbonate + L-glutamine + 2 ATP + H2O = carbamoyl phosphate + L-glutamate + 2 ADP + phosphate + 2 H(+) [RHEA:18633]
  L-glutamine + H2O = L-glutamate + NH4(+) [RHEA:15889]
Step 1 of 3: carbamoyl-phosphate synthase (glutamine-hydrolyzing) (EC 6.3.5.5); carbamoyl-phosphate synthase (ammonia) (EC 6.3.4.16). Genes: carB (HNO88_000429, A0A7W7K6G0)
  hydrogencarbonate + L-glutamine + 2 ATP + H2O = carbamoyl phosphate + L-glutamate + 2 ADP + phosphate + 2 H(+) [RHEA:18633]
  hydrogencarbonate + NH4(+) + 2 ATP = carbamoyl phosphate + 2 ADP + phosphate + 2 H(+) [RHEA:18029]
Step 2 of 3: aspartate carbamoyltransferase (EC 2.1.3.2). Genes: pyrB (HNO88_003231, A0A7W7NWS8)
  carbamoyl phosphate + L-aspartate = N-carbamoyl-L-aspartate + phosphate + H(+) [RHEA:20013]

Sub-pathway: orotate from (S)-dihydroorotate (quinone route)
Step 1 of 1: dihydroorotate dehydrogenase (quinone) (EC 1.3.5.2). Genes: pyrD (HNO88_001333, A0A7W7NW40)
  (S)-dihydroorotate + a quinone = orotate + a quinol [RHEA:30187]

Sub-pathway: UMP from orotate
Step 1 of 2: orotate phosphoribosyltransferase (EC 2.4.2.10). Genes: pyrE (HNO88_000666, A0A7W7NVJ1)
  orotidine 5'-phosphate + diphosphate = orotate + 5-phospho-alpha-D-ribose 1-diphosphate [RHEA:10380]
Step 2 of 2: orotidine-5'-phosphate decarboxylase (EC 4.1.1.23). Genes: pyrF (HNO88_000178, A0A7W7NU68)
  orotidine 5'-phosphate + H(+) = UMP + CO2 [RHEA:11596]

Pathway: UMP biosynthesis via de novo pathway (pyrimidine metabolism) in Novosphingobium chloroacetimidivorans.
